Organism: Chitinophaga costaii. Proteins placed by automatic annotation (unreviewed entries).

Other members. Genes: GA0116948_105181 (A0A1C4DB73)

Pathway: purine nucleoside salvage (purine metabolism) in Chitinophaga costaii.
